A KEGG organism pathway
Organism: Candidatus Pseudothioglobus singularis (Prokaryotes > Bacteria > other Gammaproteobacteria > Pseudothioglobus)
The steps and any description are KEGG's general ones. This genome's genes are matched to them by orthology.

## Reactions
Phenylpyruvate <=> L-Phenylalanine. L-Phenylalanine + 2-Oxoglutarate <=> Phenylpyruvate + L-Glutamate (R00694, EC 2.6.1.1, 2.6.1.9). Catalysed by aspartate aminotransferase: W908_03370; histidinol-phosphate aminotransferase: W908_04635, W908_07440.
D-Phenylalanine => Phenylpyruvate. D-Phenylalanine + H2O + Quinone <=> Phenylpyruvate + Ammonia + Hydroquinone (R01374, EC 1.4.5.1). Catalysed by D-amino-acid dehydrogenase: W908_04670.
D-Phenylalanine <=> Phenylpyruvate. D-Phenylalanine + 2-Oxoglutarate <=> Phenylpyruvate + D-Glutamate (R01582, EC 2.6.1.21). Catalysed by D-alanine transaminase: W908_03790.

This pathway is Phenylalanine metabolism - Candidatus Pseudothioglobus singularis.
KEGG pathway tsn00360
Class: Metabolism > Amino acid metabolism
